Phospholipid metabolism in Pediococcus claussenii ATCC BAA-344

Class: Lipid metabolism. Proteins placed by automatic annotation (unreviewed entries).

Member: acyl phosphate:glycerol-3-phosphate acyltransferase (EC 2.3.1.275). Genes: plsY (PECL_930, G8PD64)
  an acyl phosphate + sn-glycerol 3-phosphate = a 1-acyl-sn-glycero-3-phosphate + phosphate [RHEA:34075]
Member: phosphate acyltransferase (EC 2.3.1.274). Genes: plsX (PECL_1040, G8PDH3)
  a fatty acyl-[ACP] + phosphate = an acyl phosphate + holo-[ACP] [RHEA:42292]
